# Oxidative phosphorylation - Mycoplasmoides genitalium G37
KEGG pathway mge00190
Organism: Mycoplasmoides genitalium G37 (Prokaryotes > Bacteria > Mycoplasmatota > Mycoplasmoides)
Projected from a reference pathway through KEGG orthologs, so not all of it need apply to this organism.
Class: Metabolism > Energy metabolism

[Genes]
- atpA (MG_401): ATP synthase F1, alpha subunit [K02111; EC 7.1.2.2, 7.2.2.1]
- atpD (MG_399): ATP synthase F1, beta subunit [K02112; EC 7.1.2.2, 7.2.2.1]
- atpG (MG_400): ATP synthase F1, gamma subunit [K02115]
- atpH (MG_402): ATP synthase F1, delta subunit [K02113]
- atpC (MG_398): ATP synthase F1, epsilon subunit [K02114]
- atpB (MG_405): ATP synthase F0, A subunit [K02108]
- atpF (MG_403): ATP synthase F0, B subunit [K02109]
- atpE (MG_404): ATP synthase F0, C subunit [K02110]
- ppa (MG_351): inorganic pyrophosphatase [K01507; EC 3.6.1.1]

[Modules complete in this genome]
- F-type ATPase, prokaryotes and chloroplasts (M00157)
